S-adenosyl-L-methionine biosynthesis in Granulosicoccus antarcticus IMCC3135

Class: Amino-acid biosynthesis. Proteins placed by automatic annotation (unreviewed entries).

Sub-pathway: S-adenosyl-L-methionine from L-methionine
Step 1 of 1: methionine adenosyltransferase (EC 2.5.1.6). Genes: metK (IMCC3135_10205, A0A2Z2NNM8)
  L-methionine + ATP + H2O = S-adenosyl-L-methionine + phosphate + diphosphate [RHEA:21080]
